Predicted complex DGKD-FEZ1-ZYG11A
Organism: Homo sapiens
Complex Portal accession: CPX-24401

Components:
DGKD (Diacylglycerol kinase delta, UniProt Q16760)
ZYG11A (Protein zyg-11 homolog A, UniProt Q6WRX3)
FEZ1 (Fasciculation and elongation protein zeta-1, UniProt Q99689)

hu.MAP: huMAP3_09894.1
Evidence: machine learning method evidence used in automatic assertion (ECO:0008004)